Urea cycle in Bacteroides xylanisolvens ERR2230097
Subsystem of AGORA2 Bacteroides xylanisolvens ERR2230097, a genome-scale metabolic model of Bacteroides xylanisolvens ERR2230097, version 2.01. It holds 7 reactions and 6 genes.

1. N-acetylglutamate synthase (ACGS), EC 2.3.1.1
   Acetyl-CoA + L-glutamate → N-acetyl-L-glutamate(2-) + CoA + H+  (cytosol)

2. Acetylornithine deacetylase, reversible (ACODAr), EC 3.5.1.14, 3.5.1.16
   N(2)-acetyl-L-ornithine + H2O ⇌ Acetate + Ornithine  (cytosol)
   Genes: ERR2230097.contigs.RAST.CDS.143

3. ornithine carbamoyltransferase (OCBT), EC 2.1.3.3
   Carbamoyl phosphate + Ornithine ⇌ L-citrulline + H+ + phosphate  (cytosol)

4. N-acetyl-g-glutamyl-phosphate reductase (AGPR), EC 1.2.1.38
   2-acetamido-5-oxopentanoate + NADP+ + phosphate ⇌ N-acetyl-L-gamma-glutamyl phosphate(3-) + H+ + NADPH  (cytosol)
   Genes: ERR2230097.contigs.RAST.CDS.2752

5. Arginase (ARGN), EC 3.5.3.1
   L-arginine + H2O → Ornithine + Urea  (cytosol)
   Genes: ERR2230097.contigs.RAST.CDS.1559 or ERR2230097.contigs.RAST.CDS.1238 or ERR2230097.contigs.RAST.CDS.4032 or ERR2230097.contigs.RAST.CDS.4201

6. L-Glutamate 5-Semialdehyde Dehydratase (Spontaneous) (G5SADs)
   L-Glutamate 5-semialdehyde → 1-Pyrroline-5-carboxylate + H2O + H+  (cytosol)

7. Spermidine Synthase (SPMS), EC 2.5.1.16
   S-Adenosylmethioninamine + Putrescine → 5-Methylthioadenosine + H+ + Spermidine  (cytosol)